# NEK2
Organism: Homo sapiens
Evidence: text mining, prediction, high-throughput screens or automatic expansion of pathway diagrams; not curated as such by hand
Identifier: P51955
Protein name: Serine/threonine-protein kinase Nek2

Text-mined or predicted regulation:
FOXO1 (Forkhead box protein O1) represses transcription of NEK2 [TFactS, DoRothEA confidence D; PMID 17609436]
Transcription factors without a cited paper, each regulates transcription of NEK2: CTCF, EGR1, ETS1, FOS, FOXA1, STAT1, TFAP2C, ZNF263 [PAZAR, DoRothEA confidence D]; E2F2 [ARACNe-GTEx, RegNetwork, TRED, DoRothEA confidence D]; FOSL1, FOSL2, JUND [ENCODE-proximal]; HNF4A, SOX2 [HOCOMOCO, PAZAR, DoRothEA confidence C]; SPI1 [ENCODE-proximal, PAZAR, DoRothEA confidence D]